Glycine biosynthesis in Neolewinella litorea

Class: Amino-acid biosynthesis. Proteins placed by automatic annotation (unreviewed entries).

Sub-pathway: glycine from L-serine
Step 1 of 1: glycine hydroxymethyltransferase (EC 2.1.2.1). Genes: glyA (E4021_11935, A0A4S4NI83)
  (6R)-5,10-methylene-5,6,7,8-tetrahydrofolate + glycine + H2O = (6S)-5,6,7,8-tetrahydrofolate + L-serine [RHEA:15481]
